Organism: Natronobacterium gregoryi SP2, genome GCF_000230715.2 (Euryarchaeota); 4 of 4 orthologous groups of one pathway present.

- ProB, Glutamate 5-kinase (COG0263; EC 2.7.2.11): NATGR_RS12050 (WP_005579612.1, 277 aa)
  L-glutamate + ATP = L-glutamyl 5-phosphate + ADP
- ProA, Gamma-glutamyl phosphate reductase (COG0014; EC 1.2.1.41): NATGR_RS12055 (WP_005579613.1, 445 aa)
  L-glutamate 5-semialdehyde + phosphate + NADP(+) = L-glutamyl 5-phosphate + NADPH + H(+)
- ProC, Pyrroline-5-carboxylate reductase (COG0345; EC 1.5.1.2): NATGR_RS12045 (WP_005579611.1, 258 aa)
  (1) L-proline + NAD(+) = (S)-1-pyrroline-5-carboxylate + NADH + 2 H(+). (2) L-proline + NADP(+) = (S)-1-pyrroline-5-carboxylate + NADPH + 2 H(+)
- OCDMu, Ornithine cyclodeaminase (COG2423; EC 4.3.1.12): NATGR_RS08480 (WP_005578337.1, 331 aa), NATGR_RS16005 (WP_005577021.1, 337 aa)
  L-ornithine = L-proline + NH4(+)

Pathway or system: Proline biosynthesis.
